Glycolysis / Gluconeogenesis in Pseudomonas caeni DSM 24390
Subsystem of EMBL GEMs Pseudomonas caeni DSM 24390, a genome-scale metabolic model of Pseudomonas caeni DSM 24390. It holds 15 reactions and 19 genes.
The model file names no subsystems; reactions are grouped by the subsystem or pathway that their identifiers have in BiGG, VMH, KEGG or MetaCyc, so a group may be only a fragment of its pathway.

reaction | equation | compartment | EC | gene rule | PMID
Alcohol dehydrogenase (ethanol, NADP) | Ethanol + NADP+ <=> Acetaldehyde + H+ + NADPH | cytosol | 1.1.1.1, 1.1.1.184, 1.1.1.2 | WP_028244093.1 | -
Enolase | D-Glycerate 2-phosphate <=> H2O + Phosphoenolpyruvate | cytosol | 4.2.1.11 | WP_022966680.1 | -
Pyruvate kinase | ADP + H+ + Phosphoenolpyruvate => ATP + Pyruvate | cytosol | 2.7.1.40 | WP_022966703.1 | -
Pyruvate dehydrogenase | CoA + NAD+ + Pyruvate => Acetyl-CoA + CO2 + NADH | cytosol | 2.3.1.12 | WP_022965945.1 and WP_022965946.1 and WP_022966468.1 | -
Pyruvate-ferredoxin oxidoreductase | CoA + Pyruvate + 2 Oxidized ferredoxin => Acetyl-CoA + CO2 + H+ + 2 Reduced ferredoxin | cytosol | 1.2.7.1, 1.2.7.11 | WP_022966859.1 | -
Phosphoenolpyruvate synthase | ATP + H2O + Pyruvate => AMP + 2 H+ + Phosphoenolpyruvate + Phosphate | cytosol | 2.7.9.2 | WP_022965571.1 | -
Fructose-bisphosphate aldolase | D-Fructose 1,6-bisphosphate <=> Dihydroxyacetone phosphate + Glyceraldehyde 3-phosphate | cytosol | 4.1.2.13 | WP_022967229.1 | -
Triose-phosphate isomerase | Dihydroxyacetone phosphate <=> Glyceraldehyde 3-phosphate | cytosol | 5.3.1.1 | WP_022965143.1 | -
Glyceraldehyde-3-phosphate dehydrogenase | Glyceraldehyde 3-phosphate + NAD+ + Phosphate <=> 3-Phospho-D-glyceroyl phosphate + H+ + NADH | cytosol | 1.2.1.59 | WP_022965072.1 or WP_022967209.1 or WP_022967539.1 | -
Glyceraldehyde-3-phosphate dehydrogenase (NAD(P)+) (phosphorylating) | 3-Phospho-D-glyceroyl phosphate + H+ + NADPH => Glyceraldehyde 3-phosphate + NADP+ + Phosphate | cytosol | 1.2.1.59 | WP_022967209.1 | -
Phosphoglycerate kinase | 3-Phospho-D-glycerate + ATP <=> 3-Phospho-D-glyceroyl phosphate + ADP | cytosol | 2.7.2.3 | WP_022967230.1 | -
Fructose-bisphosphatase | D-Fructose 1,6-bisphosphate + H2O => D-Fructose 6-phosphate + Phosphate | cytosol | 3.1.3.11 | WP_022965426.1 | -
Glucose-6-phosphate isomerase | D-Glucose 6-phosphate <=> D-Fructose 6-phosphate | cytosol | 5.3.1.9 | WP_022966344.1 | -
Hexokinase (D-glucose:ATP) | ATP + D-Glucose => ADP + D-Glucose 6-phosphate + H+ | cytosol | 2.7.1.2 | - | -
Phosphoglycerate mutase | D-Glycerate 2-phosphate <=> 3-Phospho-D-glycerate | cytosol | 5.4.2.12 | WP_022965815.1 or WP_022966601.1 or WP_022967433.1 | -